Glycosylphosphatidylinositol-anchor biosynthesis in Gymnorhina tibicen

Class: Glycolipid biosynthesis. Proteins placed by automatic annotation (unreviewed entries).

Other members. Genes: Pign (GYMTIB_R08478, A0A7L1A9R9), Pigv (GYMTIB_R14676, A0A7L1AEH0), Pigf (GYMTIB_R14095, A0A7L1AG49), Pigp (GYMTIB_R09990, A0A7L1AL25), Pigg (GYMTIB_R07223, A0A7L1ASD1), Pigw (GYMTIB_R00236, A0A7L1AUH6), Pigx (GYMTIB_R00159, A0A7L1AUM7), Pigu (GYMTIB_R03465, A0A7L1AX97), Pigo (GYMTIB_R11652, A0A7L1B012), Pigc (GYMTIB_R12822, A0A7L1B189), Pigl (GYMTIB_R08955, A0A7L1B3U7), Pigh (GYMTIB_R08371, A0A7L1B5L6), Pigm (GYMTIB_R05916, A0A7L1B9A4), Pigs (GYMTIB_R06768, A0A7L1BK20), Pigk (GYMTIB_R02930, A0A7L1BKE8)
